Two-component system - Flavobacterium psychrophilum CSF259-93
KEGG pathway fpc02020
Organism: Flavobacterium psychrophilum CSF259-93 (Prokaryotes > Bacteria > Bacteroidota > Flavobacterium)
Projected from a reference pathway through KEGG orthologs, so not all of it need apply to this organism.
Class: Environmental Information Processing > Signal transduction

## Interactions and regulation (reference wiring, genes placed by orthology)
  Key: -> activation, -| inhibition, => induced expression, =| repressed expression, --- binding, -+- dissociation, ..> indirect effect, -/- lost interaction, ... state change.
  Orthophosphate is linked to FPSM_01874 [phoR]/FPSM_00396 [phoR]/FPSM_00971 [phoR] (relation type not given)
  FPSM_01874 [phoR]/FPSM_00396 [phoR]/FPSM_00971 [phoR] -> FPSM_00395 [phoB1] (phosphorylation)
  Potassium cation -> FPSM_01120 [kdpD]

## Genes
  FPSM_01874: Phosphate regulon sensor protein phoR [K07636; EC 2.7.13.3]
  FPSM_00396: Two component system histidine kinase [K07636; EC 2.7.13.3]
  FPSM_00971: Two-component sensor histidine kinase [K07636; EC 2.7.13.3]
  FPSM_00395: Two-component response regulator [K07658]
  FPSM_00398: Phosphate-binding protein [K02040]
  FPSM_01120: Sensor protein kdpD [K07646; EC 2.7.13.3]
  FPSM_01116: Potassium-transporting ATPase A chain [K01546]
  FPSM_01117: Potassium-transporting ATPase B chain [K01547; EC 7.2.2.6]
  FPSM_01118: Potassium-transporting ATPase C chain [K01548]
  FPSM_01164: Cytochrome c oxidase assembly protein cox15 [K02259; EC 1.17.99.9]
  FPSM_01390: Two-component sensor histidine kinase [K07652; EC 2.7.13.3]
  FPSM_02118: Chromosomal replication initiator protein dnaA [K02313]
  FPSM_01299: Two-component response regulator [K10682]
  FPSM_01189: D-alanyl-D-alanine dipeptidase [K08641; EC 3.4.13.22]
  FPSM_00719: Transcriptional regulatory protein [K07688]
  FPSM_01793: Glutamine synthetase [K01915; EC 6.3.1.2]
  FPSM_01545: Acetyl-CoA acetyltransferase [K00626; EC 2.3.1.9]
  FPSM_01228: Acetyl-CoA acetyltransferase [K00626; EC 2.3.1.9]
  FPSM_02368: RNA polymerase sigma-54 factor rpoN [K03092]
  FPSM_00036: Cytochrome c [K08738]
  FPSM_01321: Cytochrome c oxidase polypeptide I [K00404; EC 7.1.1.9]
  FPSM_01320: Cytochrome c oxidase, monoheme subunit, membrane-bound [K00405]
  FPSM_02068: Cytochrome c oxidase polypeptide I [K15862; EC 7.1.1.9]
  FPSM_02069: hypothetical protein [K00407]
  FPSM_02070: Cytochrome c oxidase, diheme subunit, membrane-bound [K00406]
  FPSM_00672: Type I secretion outer membrane protein [K12340]
  FPSM_02532: Outer membrane protein tolC [K12340]
  FPSM_02211: Capsule polysaccharide export protein bexd [K01991]
  FPSM_02187: Capsule polysaccharide export protein bexd [K01991]
  FPSM_02119: Protein tyrosine phosphatase [K25307; EC 3.1.3.48]
  FPSM_02186: Chain length regulator (capsular polysaccharide biosynthesis) [K16692; EC 2.7.10.3]
  FPSM_02210: Chain length regulator (capsular polysaccharide biosynthesis) [K16692; EC 2.7.10.3]
